Virion - Hepatitis viruses - Pollicipes pollicipes (gooseneck barnacle)
KEGG pathway ppoi03272
Organism: Pollicipes pollicipes (gooseneck barnacle) (Eukaryotes > Animals > other Arthropods > Crustaceans)
Derived from the reference map by orthology, which does not show that the pathway is active here.
Class: Genetic Information Processing > Information processing in viruses

[Genes]
- 119089466: venom dipeptidyl peptidase 4-like [K01278; EC 3.4.14.5]
- 119093004: epidermal growth factor receptor-like [K04361; EC 2.7.10.1]
- 119110158: epidermal growth factor receptor-like [K04361; EC 2.7.10.1]
- 119090407: CD63 antigen [K06497]
- 119107410: CD81 antigen [K06508]
- 119109452: lysosome-associated membrane glycoprotein 1-like [K06528]
- 119107620: tumor susceptibility gene 101 protein-like [K12183]
- 119107621: tumor susceptibility gene 101 protein-like [K12183]
- shrb (119114932): charged multivesicular body protein 4b-like [K12194]
- 119093431: vacuolar protein sorting-associated protein 4A-like [K12196]
- 119093600: vacuolar protein sorting-associated protein 4A-like [K12196]
- 119100658: vacuolar protein sorting-associated protein 4-like [K12196]
- 119105975: charged multivesicular body protein 1a-like [K12197]
- 119106266: charged multivesicular body protein 1a-like [K12197]
- Chmp1 (119109192): charged multivesicular body protein 1b-like [K12197]
- ALiX (119093154): programmed cell death 6-interacting protein-like [K12200]
- 119091767: protein croquemort-like [K13885]
- 119109834: solute carrier family 10 (sodium/bile acid cotransporter), member 1 [K14341]
- 119112576: charged multivesicular body protein 7-like isoform X1 [K15053]
- 119110518: IST1 homolog [K19476]
- 119110692: IST1 homolog [K19476]
- 119114482: IST1 homolog [K19476]
